Protein neddylation in Zymoseptoria tritici ST99CH_3D7

Class: Protein modification. Proteins placed by automatic annotation (unreviewed entries).

Other members. Genes: ZT3D7_G6427 (A0A1X7RUY7), ZT3D7_G9037 (A0A1X7S2I9)
